# Phenylalanine, tyrosine and tryptophan biosynthesis - Aristaeella lactis
KEGG pathway alac00400
Organism: Aristaeella lactis (Prokaryotes > Bacteria > Clostridia > Aristaeella)
Projected from a reference pathway through KEGG orthologs, so not all of it need apply to this organism.
Only part of this genome's gene assignments is listed here.
Class: Metabolism > Amino acid metabolism

[Tryptophan biosynthesis, chorismate => tryptophan (module M00023, complete in this genome)]
Step 1: Chorismate => Anthranilate. Chorismate + Ammonia <=> Anthranilate + Pyruvate + H2O (R00985, EC 4.1.3.27). Catalysed by anthranilate synthase component I: trpE (JYE50_14560); anthranilate synthase component II: JYE50_14565. Alternatively: Chorismate + L-Glutamine <=> Anthranilate + Pyruvate + L-Glutamate (R00986, EC 4.1.3.27). Catalysed by anthranilate synthase component I: trpE; anthranilate synthase component II: JYE50_14565.
Step 2: Anthranilate <=> N-(5-Phospho-D-ribosyl)anthranilate. N-(5-Phospho-D-ribosyl)anthranilate + Diphosphate <=> Anthranilate + 5-Phospho-alpha-D-ribose 1-diphosphate (R01073, EC 2.4.2.18). Catalysed by anthranilate phosphoribosyltransferase: trpD (JYE50_14570).
Step 3: N-(5-Phospho-D-ribosyl)anthranilate <=> 1-(2-Carboxyphenylamino)-1-deoxy-D-ribulose 5-phosphate. Reaction R03509.
Step 4: 1-(2-Carboxyphenylamino)-1-deoxy-D-ribulose 5-phosphate <=> Indoleglycerol phosphate. 1-(2-Carboxyphenylamino)-1-deoxy-D-ribulose 5-phosphate <=> Indoleglycerol phosphate + CO2 + H2O (R03508, EC 4.1.1.48). Catalysed by indole-3-glycerol phosphate synthase: trpC (JYE50_14575).
Step 5: Indoleglycerol phosphate <=> L-Tryptophan. L-Serine + Indoleglycerol phosphate <=> L-Tryptophan + D-Glyceraldehyde 3-phosphate + H2O (R02722, EC 4.2.1.20). Catalysed by tryptophan synthase alpha chain: JYE50_14590; tryptophan synthase beta chain: trpB (JYE50_14585); tryptophan synthase beta chain: JYE50_09675.

[Shikimate pathway, phosphoenolpyruvate + erythrose-4P => chorismate (module M00022, partly present)]
Step 1: Phosphoenolpyruvate + D-Erythrose 4-phosphate => 2-Dehydro-3-deoxy-D-arabino-heptonate 7-phosphate. Phosphoenolpyruvate + D-Erythrose 4-phosphate + H2O <=> 2-Dehydro-3-deoxy-D-arabino-heptonate 7-phosphate + Orthophosphate (R01826, EC 2.5.1.54). Catalysed by 3-deoxy-7-phosphoheptulonate synthase: JYE50_14650; 3-deoxy-7-phosphoheptulonate synthase: aroF (JYE50_14255).
Step 2: 2-Dehydro-3-deoxy-D-arabino-heptonate 7-phosphate => 3-Dehydroquinate. 2-Dehydro-3-deoxy-D-arabino-heptonate 7-phosphate <=> 3-Dehydroquinate + Orthophosphate (R03083, EC 4.2.3.4). Catalysed by 3-dehydroquinate synthase: aroB (JYE50_00215).
Step 3: 3-Dehydroquinate <=> 3-Dehydroshikimate. 3-Dehydroquinate <=> 3-Dehydroshikimate + H2O (R03084, EC 4.2.1.10). Catalysed by 3-dehydroquinate dehydratase II: aroQ (JYE50_00200).
Step 4: 3-Dehydroshikimate <=> Shikimate. Reaction R02413.
Step 5: Shikimate => Shikimate 3-phosphate. Reaction R02412.
Step 6: Shikimate 3-phosphate <=> 5-O-(1-Carboxyvinyl)-3-phosphoshikimate. Reaction R03460.
Step 7: 5-O-(1-Carboxyvinyl)-3-phosphoshikimate => Chorismate. 5-O-(1-Carboxyvinyl)-3-phosphoshikimate <=> Chorismate + Orthophosphate (R01714, EC 4.2.3.5). Catalysed by chorismate synthase: aroC (JYE50_00210).

[Further reactions]
Chorismate <=> Prephenate (R01715, EC 5.4.99.5). Catalysed by chorismate mutase / prephenate dehydratase: pheA (JYE50_14265).
Prephenate => Phenylpyruvate. Prephenate <=> Phenylpyruvate + H2O + CO2 (R01373, EC 4.2.1.51). Catalysed by chorismate mutase / prephenate dehydratase: pheA.
L-Arogenate => L-Phenylalanine. L-Arogenate <=> L-Phenylalanine + H2O + CO2 (R00691, EC 4.2.1.51). Catalysed by chorismate mutase / prephenate dehydratase: pheA.
Indoleglycerol phosphate <=> Indole. Indoleglycerol phosphate <=> Indole + D-Glyceraldehyde 3-phosphate (R02340, EC 4.2.1.20). Catalysed by tryptophan synthase alpha chain: JYE50_14590; tryptophan synthase beta chain: trpB; tryptophan synthase beta chain: JYE50_09675.
Indole => L-Tryptophan. L-Serine + Indole <=> L-Tryptophan + H2O (R00674, EC 4.2.1.20). Catalysed by tryptophan synthase alpha chain: JYE50_14590; tryptophan synthase beta chain: trpB; tryptophan synthase beta chain: JYE50_09675.

[Modules complete in this genome]
Tryptophan biosynthesis, chorismate => tryptophan (M00023)
